EMBL GEMs Deinococcus murrayi DSM 11303: Exchange and demand reactions
Organism: Deinococcus murrayi DSM 11303
118 reactions.

Boundary reactions, extracellular space, both ways: D-Glucose; H2O; 2',3'-Cyclic AMP; 2',3'-Cyclic CMP; 2',3'-Cyclic GMP; 2',3'-Cyclic UMP; Meso-2,6-Diaminoheptanedioate; H+; 2-Phosphoglycolate; L-Leucine; 3'-AMP; 3'-cmp; 3'-GMP; 3-Oxoadipate; L-alanine-D-glutamate-meso-2,6-diaminoheptanedioate; 3'-UMP; 4-Aminobenzoate; 4-Hydroxybenzaldehyde; L-Alanine; Chloride; Dextrin; Acetoacetate; Acetaldehyde; Choline; Phosphate; Inosine; Ammonium; Adenine; L-Asparagine; D-Alanine; L-Glutamine; L-Threonine; L-Arginine; Allantoin; AMP; Cys-Gly; Maltose; Maltotriose; N-Acetyl-D-glucosamine(anhydrous)N-Acetylmuramic acid; Fe3+; Arsenite; Arsenate; Potassium; Methanol; Butyrate (n-C4:0); Benzaldehyde; Benzoate; Calcium; Citrate; Magnesium; Mn2+; Co2+; Zinc; Succinate; CMP; CO2; Cu2+; O2; Cytidine; Diacetyl; Deoxyadenosine; DAMP; Decanoate (n-C10:0); DCMP; Deoxycytidine; DGMP; Deoxyguanosine; Dihydroxyacetone; Deoxyribose; DTMP; Ethanolamine; Fe2+; D-Galactose; Beta D-Galactose; D-Galactarate; Galactitol; Glycerol 3-phosphate; Glycine betaine; GMP; Guanosine; Guanine; Hydrogen sulfide; 3-hydroxycinnamic acid; 4-Hydroxyphenylacetate; Hypoxanthine; Hexanoate (n-C6:0); Taurine; L-Isoleucine; IMP; Lactose; Maltotetraose; Melibiose; Molybdate; Undecaprenyl diphosphate; UMP; Uridine; Octanoate (n-C8:0); Phenylacetic acid; (R)-Pantothenate; O-Phospho-L-serine; Sulfate; L-Valine; Raffinose; Spermidine; Salmochelin-S4-Fe-III; Salmochelin-S4; Sulfur; Thymidine; Trithionate; Undecaprenyl phosphate; Uracil; Xanthosine 5'-phosphate; Xanthosine.

Boundary reactions, cytosol, leaves the system: 4-Hydroxy-benzyl alcohol; 5'-deoxyribose; Bis-molybdopterin guanine dinucleotide; (2R,4S)-2-methyl-2,3,3,4-tetrahydroxytetrahydrofuran; Siroheme.